Protein modification > phosphorylation > CAMK protein kinase superfamily > SNF1-related protein kinase (SnRK2)
Phyllostachys edulis, MapMan bin assignment (PLAZA 5.0)

Identifier: 18.4.5.2
Parent bin: Protein modification > phosphorylation > CAMK protein kinase superfamily

Genes assigned to this bin (19):
- PH02Gene05238
- PH02Gene24143
- PH02Gene10453
- PH02Gene15827
- PH02Gene40734
- PH02Gene21001
- PH02Gene18207
- PH02Gene17789
- PH02Gene35857
- PH02Gene20163
- PH02Gene26292
- PH02Gene41993
- PH02Gene30664
- PH02Gene22312
- PH02Gene02880
- PH02Gene36063
- PH02Gene34223
- PH02Gene32325
- PH02Gene31022
